Pyruvate Decarboxylation to Acetyl-CoA (PW315994)

Organism: Dialister invisus DSM 15470
Category: Metabolic
Propagated by homology from PW002083

Description
The multi-enzyme complex catalyze three reactions that constitute a cycle, which is an essential source of acetyl-CoA. Pyruvate dehydrogenase E1 and dihydrolipoyllysine-residue acetyltransferase catalyzes pyruvic acid to acetyl-CoA and CO2. Acetyl-CoA is required for the TCA cycle. Lipoamide dehydrogenase reduces NAD+ to NADH.

Proteins
Decarboxylase ; Oxidoreductase; Pyruvate dehydrogenase

Genes in the diagram
GCWU000321_00174, gcdC, GCWU000321_01668

Compounds and other labels in the diagram
a [pyruvate dehydrogenase E2 protein] N6-dihydrolipoyl-L-lysine; a [pyruvate dehydrogenase E2 protein] N6-lipoyl-L-lysine; a [pyruvate dehydrogenase E2 protein] N6-S-acetyldihydrolipoyl-L-lysine; Acetyl-CoA; Carbon dioxide; Coenzyme A; diphosphate; Disulfide ; Glutaconyl-CoA; Hydrogen Ion; NAD; NADH; Protein; Pyridine; Pyruvic acid; Thiamine

Reactions among these elements
1. Pyruvic acid + a [pyruvate dehydrogenase E2 protein] N6-lipoyl-L-lysine + Hydrogen Ion => a [pyruvate dehydrogenase E2 protein] N6-S-acetyldihydrolipoyl-L-lysine + Carbon dioxide; catalyst: pyruvate dehydrogenase
2. NAD + Coenzyme A + Pyruvic acid => Acetyl-CoA + Carbon dioxide + NADH